Glycine biosynthesis in Paenimyroides marinum

Class: Amino-acid biosynthesis. Proteins placed by automatic annotation (unreviewed entries).

Sub-pathway: glycine from L-serine
Step 1 of 1: glycine hydroxymethyltransferase (EC 2.1.2.1). Genes: glyA (SAMN02927937_00825, A0A1H6K7L4)
  (6R)-5,10-methylene-5,6,7,8-tetrahydrofolate + glycine + H2O = (6S)-5,6,7,8-tetrahydrofolate + L-serine [RHEA:15481]
